Phenylalanine metabolism - Shewanella pealeana
KEGG pathway spl00360
Organism: Shewanella pealeana (Prokaryotes > Bacteria > other Gammaproteobacteria > Shewanella)
Projected from a reference pathway through KEGG orthologs, so not all of it need apply to this organism.
Class: Metabolism > Amino acid metabolism

[Reactions]
* 2-(1,2-Epoxy-1,2-dihydrophenyl)acetyl-CoA <=> 2-Oxepin-2(3H)-ylideneacetyl-CoA (R09837, EC 5.3.3.18). Catalysed by 2-(1,2-epoxy-1,2-dihydrophenyl)acetyl-CoA isomerase: Spea_2171.
* 3-Oxo-5,6-dehydrosuberyl-CoA => 5-Carboxy-2-pentenoyl-CoA. 3-Oxo-5,6-dehydrosuberyl-CoA + CoA <=> 5-Carboxy-2-pentenoyl-CoA + Acetyl-CoA (R09839, EC 2.3.1.223). Catalysed by 2-(1,2-epoxy-1,2-dihydrophenyl)acetyl-CoA isomerase: Spea_2171.
* 5-Carboxy-2-pentenoyl-CoA => (3S)-3-Hydroxyadipyl-CoA. 5-Carboxy-2-pentenoyl-CoA + H2O <=> (3S)-3-Hydroxyadipyl-CoA (R06942, EC 4.2.1.17). Catalysed by enoyl-CoA hydratase: Spea_2136.
* Phenylpyruvate <=> L-Phenylalanine. L-Phenylalanine + 2-Oxoglutarate <=> Phenylpyruvate + L-Glutamate (R00694, EC 2.6.1.1, 2.6.1.57, 2.6.1.9). Catalysed by aspartate aminotransferase: Spea_2070; histidinol-phosphate aminotransferase: Spea_3654, Spea_2458; aromatic-amino-acid transaminase: Spea_2228.
* D-Phenylalanine => Phenylpyruvate. D-Phenylalanine + H2O + Quinone <=> Phenylpyruvate + Ammonia + Hydroquinone (R01374, EC 1.4.5.1). Catalysed by D-amino-acid dehydrogenase: Spea_0813.
* Phenylpyruvate => 2-Hydroxyphenylacetate. Phenylpyruvate + Oxygen <=> 2-Hydroxyphenylacetate + CO2 (R01372, EC 1.13.11.27). Catalysed by 4-hydroxyphenylpyruvate dioxygenase: Spea_1873.
* 2-Phenylacetamide => Phenylacetic acid. 2-Phenylacetamide + H2O <=> Phenylacetic acid + Ammonia (R02540, EC 3.5.1.4). Catalysed by amidase: Spea_2163.
* L-Phenylalanine => N-Acetyl-L-phenylalanine. Acetyl-CoA + L-Phenylalanine <=> CoA + N-Acetyl-L-phenylalanine (R00693, EC 2.3.1.53). Catalysed by L-phenylalanine/L-methionine N-acetyltransferase: Spea_0881.
* L-Phenylalanine => L-Tyrosine. Tetrahydrobiopterin + L-Phenylalanine + Oxygen <=> Dihydrobiopterin + L-Tyrosine + H2O (R01795, EC 1.14.16.1). Catalysed by phenylalanine-4-hydroxylase: Spea_1448.
